Pyruvate fermentation to lactate in Poecilia reticulata

Class: Fermentation. Proteins placed by automatic annotation (unreviewed entries).

Sub-pathway: (S)-lactate from pyruvate
Step 1 of 1: L-lactate dehydrogenase (EC 1.1.1.27). Genes: A3RH10, ENSPREG00000008039.1 (A0A3P9NQK8), ENSPREG00000012331.1 (A0A3P9P8M9), ENSPREG00000019471.1 (A0A3P9Q4M5)
  (S)-lactate + NAD(+) = pyruvate + NADH + H(+) [RHEA:23444]
